One subsystem of EMBL GEMs Listeria rocourtiae FSL F6 920, a genome-scale metabolic model of Listeria rocourtiae FSL F6 920: 19 reactions and 10 genes.
The model file names no subsystems; reactions are grouped by the subsystem or pathway that their identifiers have in BiGG, VMH, KEGG or MetaCyc, so a group may be only a fragment of its pathway.

reaction | equation | compartment | EC | gene rule | PMID
Homoserine O trans acetylase | Acetyl-CoA + L-Homoserine <=> CoA + O Acetyl L homoserine | cytosol | 2.3.1.31 | WP_036071738.1 | -
Metb1 | L-Cysteine + O Acetyl L homoserine => Acetate + L-Cystathionine + H+ | cytosol | 2.5.1.48 | - | -
Cystathionine b-lyase | L-Cystathionine + H2O => L-Homocysteine + Ammonium + Pyruvate | cytosol | 4.4.1.8 | WP_036073686.1 | -
Adenosylhomocysteinase | S-Adenosyl-L-homocysteine + H2O <=> Adenosine + L-Homocysteine | cytosol | 3.3.1.1 | - | -
Methionine synthase | 5-Methyltetrahydrofolate + L-Homocysteine => H+ + L-Methionine + 5,6,7,8-Tetrahydrofolate | cytosol | 2.1.1.13 | WP_036073199.1 | -
Methionine adenosyltransferase | ATP + H2O + L-Methionine => S-Adenosyl-L-methionine + Phosphate + Diphosphate | cytosol | 2.5.1.6 | WP_036073048.1 | -
Cytosine 5 methyltransferase | S-Adenosyl-L-methionine + Cytosine <=> S-Adenosyl-L-homocysteine + H+ + 5-Methylcytosine | cytosol | 2.1.1.37 | WP_036072923.1 | -
S-adenosylhomocysteine nucleosidase | S-Adenosyl-L-homocysteine + H2O => Adenine + S-Ribosyl-L-homocysteine | cytosol | 3.2.2.9 | WP_036069265.1 | -
S-ribosylhomocysteine cleavage enzyme | S-Ribosyl-L-homocysteine => 4,5-dihydroxy-2,3-pentanedione + L-Homocysteine | cytosol | 4.4.1.21 | WP_036069517.1 | -
4,5-dihydroxy-2,3-pentanedione cyclization (spontaneous) | 4,5-dihydroxy-2,3-pentanedione => (2R,4S)-2-methyl-2,4-dihydroxydihydrofuran-3-one | cytosol | - | none (spontaneous) | -
(2R,4S)-2-methyl-2,3,3,4-tetrahydroxytetrahydrofuran synthesis (spontaneous) | H2O + (2R,4S)-2-methyl-2,4-dihydroxydihydrofuran-3-one => (2R,4S)-2-methyl-2,3,3,4-tetrahydroxytetrahydrofuran | cytosol | - | none (spontaneous) | -
Methionine g lyase | H2O + L-Methionine => 2-Oxobutanoate + Ammonium + Methanethiol | cytosol | 4.4.1.11 | WP_036069523.1 | -
Methionine oxidation (spontaneous) | Hydrogen peroxide + L-Methionine => H2O + L-Methionine Sulfoxide | cytosol | - | none (spontaneous) | -
L-methionine-S-oxide reductase | L-Methionine Sulfoxide + Reduced thioredoxin => H2O + L-Methionine + Oxidized thioredoxin | cytosol | 1.8.4.14 | WP_036069770.1 | -
Methionine oxidation 2 (spontaneous) | Hydrogen peroxide + L-Methionine => H2O + L-methionine-R-sulfoxide | cytosol | - | none (spontaneous) | -
L-methionine-R-sulfoxide reductase | L-methionine-R-sulfoxide + Reduced thioredoxin => H2O + L-Methionine + Oxidized thioredoxin | cytosol | 1.8.4.14 | WP_036069770.1 | -
Homoserine O-succinyltransferase | L-Homoserine + Succinyl-CoA => CoA + O-Succinyl-L-homoserine | cytosol | 2.3.1.46 | - | -
O succinylhomoserine lyase  H2S | Hydrogen sulfide + O-Succinyl-L-homoserine => L-Homocysteine + Succinate | cytosol | 2.5.1.-, 2.5.1.48 | WP_036073020.1 | -
O succinylhomoserine lyase  elimination   reversible | H2O + O-Succinyl-L-homoserine => 2-Oxobutanoate + H+ + Ammonium + Succinate | cytosol | 4.2.99.9 | WP_036073020.1 | -

Genes: WP_036069265.1, WP_036073686.1, WP_036072923.1, WP_036071738.1, WP_036073048.1, WP_036069523.1, WP_036073199.1, WP_036069770.1, WP_036069517.1, WP_036073020.1

Subsystem: Methionine Metabolism